PlantSEED subsystem: Phylloquinone biosynthesis

Organism: Arabidopsis thaliana. PlantSEED functional roles with their genes and reactions.

Isochorismate synthase (EC 5.4.4.2) [plastid]
  genes: EDS16 (AT1G74710), ICS2 (AT1G18870)
  Chorismate <=> Isochorismate
  localisation of AT1G18870: SUBA: GFP plastid; PPDB: curated and targetP plastid; Predotar: plastid and elsewhere;  and  WolfPsort: chlo: 13; No signal peptide (PMID:18451262)
  localisation of AT1G74710: SUBA: GFP plastid; PPDB: curated and targetP plastid; Predotar: plastid and elsewhere;  and  WolfPsort: chlo: 10, mito: 4; No signal peptide ( PMID:23956412)
2-succinyl-5-enolpyruvyl-6-hydroxy-3-cyclohexene-1-carboxylic-acid synthase (EC 2.2.1.9) [plastid]
  genes: PHYLLO (AT1G68890)
  2-Oxoglutarate + H+ + Isochorismate <=> CO2 + 2-Succinyl-5-enolpyruvyl-6-hydroxy-3-cyclohexene-1-carboxylate
  localisation of AT1G68890: PPDB: targetP: plastid; Predotar: elsewhere and plastid; WolfPsort:  chlo: 12, plas: 1; No signal peptide (PMID:16617180)
2-succinyl-6-hydroxy-2,4-cyclohexadiene-1-carboxylate synthase (EC 4.2.99.20) [plastid]
  genes: PHYLLO (AT1G68890)
  2-Succinyl-5-enolpyruvyl-6-hydroxy-3-cyclohexene-1-carboxylate => Pyruvate + SHCHC
  localisation of AT1G68890: PPDB: targetP: plastid; Predotar: elsewhere and plastid; WolfPsort:  chlo: 12, plas: 1; No signal peptide (PMID:16617180)
O-succinylbenzoate synthase (EC 4.2.1.113) [plastid]
  genes: PHYLLO (AT1G68890)
  SHCHC => H2O + Succinylbenzoate
  localisation of AT1G68890: PPDB: targetP: plastid; Predotar: elsewhere and plastid; WolfPsort:  chlo: 12, plas: 1; No signal peptide
O-succinylbenzoic acid--CoA ligase (EC 6.2.1.26) [plastid, peroxisome]
  genes: AAE14 (AT1G30520)
  ATP + CoA + Succinylbenzoate <=> ADP + Phosphate + Succinylbenzoyl-CoA
  localisation of AT1G30520: SUBA: GFP peroxisome and plastid; PPDB: curated location plastid and peroxisome; Predotar: elsewhere and mito; WolfPsort: plas: 12, nucl: 1; No signal peptide (PMID:18208520)
  localisation of AT1G30520: SUBA: GFP peroxisome and plastid; PPDB: curated location plastid and peroxisome; Predotar: elsewhere and mito; WolfPsort: plas: 12, nucl: 1; No signal peptide (PMID:18208520)
Naphthoate synthase (EC 4.1.3.36) [plastid, peroxisome]
  genes: ECHID (AT1G60550)
  H+ + Succinylbenzoyl-CoA => H2O + 1,4-Dihydroxy-2-naphthoyl-CoA
  localisation of AT1G60550: SUBA: GFP and MS peroxisome; PPDB: curated location plastid and peroxisome; Predotar: elsewhere; WolfPsort: cyto: 12, plas: 1; No signal peptide
  localisation of AT1G60550: SUBA: GFP and MS peroxisome; PPDB: curated location plastid and peroxisome; Predotar: elsewhere; WolfPsort: cyto: 12, plas: 1; No signal peptide
1,4-dihydroxy-2-naphthoyl-CoA hydrolase (EC 3.1.2.28), plant type [peroxisome, plastid]
  genes: DHNAT1 (AT1G48320), DHNAT2 (AT5G48950)
  H2O + 1,4-Dihydroxy-2-naphthoyl-CoA => CoA + H+ + 1-4-Dihydroxy-2-naphthoate
  localisation of AT1G48320: SUBA: GFP and MS peroxisome; PPDB: curated location peroxisome; Predotar: elsewhere; WolfPsort: cyto: 6, chlo: 4, nucl: 1.5, cysk_nucl: 1.5, plas: 1; No signal peptide;  Lit: GFP peroxisome [PMID:22372525] (PMID:22372525)
  localisation of AT5G48950: PPDB: targetP: cytosol; Predotar: elsewhere; WolfPsort: cyto: 12, nucl: 1; No signal peptide. Lit: GFP peroxisome [PMID:22372525] (PMID:22372525)
1,4-dihydroxy-2-naphthoate polyprenyltransferase (EC 2.5.1.74) [plastid]
  genes: ABC4 (AT1G60600)
  H+ + 1-4-Dihydroxy-2-naphthoate + Phytyl diphosphate => CO2 + PPi + 3-phytyl-1,4-naphtoquinol
  localisation of AT1G60600: SUBA: MS plastid, 1 result; PPDB: curated location plastid, targetP mito; Predotar: ER ans elsewhere; WolfPsort: plas: 8, E.R.: 2, cyto: 1, extr: 1, vacu: 1; Has signal peptide. Membrane protein with 8 loops across membrane.
2-heptaprenyl-1,4-naphthoquinone methyltransferase MenG of phylloquinone biosynthesis (EC 2.1.1.-) [plastid]
  genes: MENG (AT1G23360)
  S-Adenosyl-L-methionine + 3-phytyl-1,4-naphtoquinol <=> S-Adenosyl-homocysteine + H+ + Phytonadiol
  localisation of AT1G23360: PPDB: curated and targetP plastid; Predotar: plastid and elsewhere; WolfPsort: chlo: 10, vacu: 3; No signal peptide (PMID:17082184)
Geranylgeranyl pyrophosphate synthetase (EC 2.5.1.29) [plastid, endoplasmic reticulum, mitochondria]
  genes: AT3G20160, GGR (AT4G38460), AT3G29430, AT3G14510, AT3G14530, GGPS4 (AT2G18640), GGPS1 (AT4G36810), GGPS2 (AT2G23800), GGPS3 (AT3G14550), AT3G32040, GGPS6 (AT1G49530), AT2G18620
  Isopentenyldiphosphate + Farnesyldiphosphate => PPi + Geranylgeranyl diphosphate
  localisation of AT2G18640: SUBA: GFP cytosol and endoplasmic reticulum; MS plastid 1 result; PPDB: curated ER; Predotar: ER; WolfPsort:  chlo: 12, E.R.: 2; No signal peptide. (PMID:10759500 )
  localisation of AT2G23800: SUBA: GFP cytosol and endoplasmic reticulum; PPDB: curated ER; Predotar: ER; WolfPsort: chlo: 11, E.R.: 2; Has signal peptide. (PMID:23729351)
  localisation of AT1G49530: SUBA: GFP and MS mito; PPDB: curated and targetP mito; Predotar: mito and elsewhere; WolfPsort:  mito: 6, chlo: 5, vacu: 2; No signal peptide (PMID:9349257)
  localisation of AT2G18620: SUBA: GFP plastid; PPDB: targetP plastid; Predotar: plastid and elsewhere; WolfPsort: chlo: 13; Has signal peptide (PMID:23729351)
Geranylgeranyl diphosphate reductase (EC 1.3.1.83) [plastid]
  genes: AT1G74470
  NADPH + H+ + Tetrahydrogeranylgeranyl diphosphate => NADP + Phytyl diphosphate
  NADPH + H+ + Dihydrogeranylgeranyl diphosphate => NADP + Tetrahydrogeranylgeranyl diphosphate
  NADPH + H+ + Geranylgeranyl diphosphate => NADP + Dihydrogeranylgeranyl diphosphate
  NADPH + H+ + GG-chl a <=> NADP + dihydroGG-chl a
  NADPH + 2 H+ + tetrahydroGG-chl a <=> NADP + Chlorophyll a
  NADPH + H+ + dihydroGG-chl a <=> NADP + tetrahydroGG-chl a
  localisation of AT1G74470: SUBA: MS plastid, multiple results; PPDB: plastid, curated, in house experiments and targetP: Predotar: plastid; Wolfpsort: chlo: 12, cyto: 1; Has signal peptide (PMID:9492312)
2-Carboxy-1,4-naphthoquinone phytyltransferase (EC 2.5.1.130) [plastid]
  genes: ABC4 (AT1G60600)
  H+ + Phytyl diphosphate + 1,4-diketo-2-naphthoate => CO2 + PPi + Demethylphylloquinone
  references: PMID 15686525
Demethylphylloquinone methyltransferase (EC 2.1.1.329) [plastid]
  genes: MENG (AT1G23360)
  S-Adenosyl-L-methionine + Demethylphylloquinone <=> S-Adenosyl-homocysteine + H+ + Vitamin K1
  references: PMID 17082184
Spontaneous Reaction [plastid]
  genes: none assigned
  1-4-Dihydroxy-2-naphthoate + Acceptor <=> Donor-H2 + 1,4-diketo-2-naphthoate
  references: PMID 27837168

Class: Cofactors

MetaCyc pathways covered: phylloquinol biosynthesis; phytyl diphosphate biosynthesis